Organism: Spirodela polyrhiza
Source: MapMan bin assignment (PLAZA 5.0)

Proton:cation antiporter (5):
Spipo6G0036300, Spipo6G0003900, Spipo12G0030600, Spipo10G0028900, Spipo6G0043500

Proton:lithium/sodium cation antiporter (1):
Spipo20G0012600

MapMan bin: Solute transport > carrier-mediated transport > CPA superfamily > CPA-1 family
Identifier: 24.2.8.1
Parent bin: Solute transport > carrier-mediated transport > CPA superfamily
Child terms with annotated genes: Solute transport > carrier-mediated transport > CPA superfamily > CPA-1 family > proton:cation antiporter (NHX) (5); Solute transport > carrier-mediated transport > CPA superfamily > CPA-1 family > proton:lithium/sodium cation antiporter (SOS1) (1)
